Gut microbiome atlas model msp_0992, a genome-scale metabolic model of unclassified Methanomassiliicoccaceae (metagenomic species pangenome msp_0992): subsystems with one or two reactions
The model file names no subsystems; reactions are grouped by the subsystem or pathway that their identifiers have in BiGG, VMH, KEGG or MetaCyc, so a group may be only a fragment of its pathway.

1. Pyrophosphate phosphohydrolase, EC 3.6.1.1
   H2O + PPi -> 2 Phosphate + 2 H+  (cytosol)
Subsystem: (aminomethyl)phosphonate degradation

1. Acetyl-CoA:acetyl-CoA C-acetyltransferase, EC 2.3.1.16, 2.3.1.9
   CoA + Acetoacetyl-CoA -> 2 Acetyl-CoA  (cytosol)
2. Rubredoxin:NAD+ oxidoreductase, EC 1.18.1.1, 1.18.1.4
   NAD + Reduced rubredoxin <-> NADH + H+ + Oxidized rubredoxin  (cytosol)
Subsystem: Fatty Acid Degradation

1. L-Glutamate racemase, EC 5.1.1.3
   L-Glutamate <-> D-Glutamate  (cytosol)
2. UDP-N-acetylmuramoyl-L-alanine:D-glutamate ligase(ADP-forming), EC 6.3.2.9
   ATP + D-Glutamate + UDP-N-acetylmuramoyl-L-alanine -> ADP + Phosphate + H+ + UDP-N-acetylmuramoyl-L-alanyl-D-glutamate  (cytosol)
Subsystem: D-Glutamine and D-glutamate metabolism

1. 2,5-dioxopentanoate:NADP+ 5-oxidoreductase, EC 1.2.1.26
   H2O + NADP + 2,5-Dioxopentanoate -> NADPH + 2-Oxoglutarate + 2 H+  (cytosol)
2. ATP:D-xylulose 5-phosphotransferase, EC 2.7.1.17
   ATP + D-Lyxulose -> ADP + D-Xylulose5-phosphate  (cytosol)
Subsystem: Pentose and glucuronate interconversions

1. Superoxide:superoxide oxidoreductase, EC 1.15.1.1
   2 O2- -> O2 + H2O2  (cytosol)
Subsystem: superoxide radicals degradation

1. UDPglucose 4-epimerase, EC 5.1.3.2
   UDP-glucose <-> UDP-galactose  (cytosol)
2. UDP-D-galactopyranose furanomutase, EC 5.4.99.9
   UDP-galactose <-> UDP-D-galacto-1,4-furanose  (cytosol)
Subsystem: Galactose metabolism

1. D-Glucose-1-phosphate phosphohydrolase, EC 3.1.3.10
   H2O + Glucose-1-phosphate -> Phosphate + D-Glucose + H+  (cytosol)
Subsystem: glucose and glucose-1-phosphate degradation

1. L-Alanine racemase, EC 5.1.1.1
   L-Alanine <-> D-Alanine  (cytosol)
Subsystem: D-Alanine metabolism

1. L-Aspartate 1-carboxy-lyase, EC 4.1.1.11, 4.1.1.15
   L-Aspartate + H+ -> CO2 + beta-Alanine  (cytosol)
2. beta-Aminopropion aldehyde:NAD+ oxidoreductase, EC 1.2.1.3
   H2O + NAD + 3-Aminopropanal -> NADH + 2 H+ + beta-Alanine  (cytosol)
Subsystem: beta-Alanine metabolism

1. O-Acetyl-L-homoserine acetate-lyase (adding methanethiol), EC 2.5.1.49, 4.2.99.10
   MTTL + O-Acetyl-L-homoserine -> Acetate + L-Methionine + H+  (cytosol)
Subsystem: S-methyl-5-thio-alpha-D-ribose 1-phosphate degradation II

1. L-Phenylalanine:2-oxoglutarate aminotransferase, EC 2.6.1.1, 2.6.1.1, 2.6.1.9, 2.6.1.5, 2.6.1.57, 2.6.1.58, 2.6.1.9
   2-Oxoglutarate + L-Phenylalanine <-> L-Glutamate + Phenylpyruvate  (cytosol)
2. Phenylacetate:CoA ligase, EC 6.2.1.30
   ATP + CoA + PACT -> PPi + AMP + Phenylacetyl-CoA  (cytosol)
Subsystem: Phenylalanine metabolism

1. Propanoate:CoA ligase (AMP-forming), EC 6.2.1.17, 6.2.1.1
   ATP + CoA + H+ + Propionate -> PPi + AMP + Propionyl-CoA  (cytosol)
Subsystem: beta-alanine biosynthesis II

1. CTP:D-glucose-1-phosphate cytidylyltransferase, EC 2.7.7.33
   CTP + Glucose-1-phosphate <-> PPi + CDP-glucose  (cytosol)
2. UDPglucuronate 4-epimerase, EC 5.1.3.6
   UDPglucuronate <-> UDPgalacturonate  (cytosol)
Subsystem: Starch and sucrose metabolism

1. Biotin:CoA ligase (AMP-forming), EC 6.2.1.11, 6.3.4.9, 6.3.4.10, 6.3.4.11, 6.3.4.15
   PPi + Biotinyl-5-AMP -> ATP + H+ + BIOT  (cytosol)
2. Biotinyl-5'-AMP:apo-[carboxylase] ligase (AMP-forming), EC 6.3.4.9, 6.3.4.10, 6.3.4.11, 6.3.4.15
   Biotinyl-5-AMP + Apo-[carboxylase] -> AMP + Holo-[carboxylase]  (cytosol)
Subsystem: Biotin metabolism

1. 3-Fumarylpyruvate acylhydrolase, EC 3.7.1.5
   H2O + 3-Fumarylpyruvate -> Pyruvate + H+ + Fumarate  (cytosol)
2. 4-Hydroxyphenylacetate:CoA ligase (AMP-forming), EC 6.2.1.30, 6.2.1.-
   ATP + CoA + H+ + 4-Hydroxyphenylacetate -> PPi + AMP + 4-Hydroxyphenylacetyl-CoA  (cytosol)
Subsystem: Tyrosine metabolism

1. Acetyl-CoA:acetyl-CoA C-acetyltransferase, EC 2.3.1.9, 2.3.1.16
   CoA + 3-Oxohexanoyl-CoA -> Acetyl-CoA + Butyryl-CoA  (cytosol)
Subsystem: Fatty acid elongation

1. myo-Inositol 1-phosphate phosphahydrolase, EC 3.1.3.25
   H2O + Inositol 1-phosphate -> Phosphate + H+ + L-Inositol  (cytosol)
2. myo-Inositol 4-phosphate phosphahydrolase, EC 3.1.3.25
   H2O + Inositol 4-phosphate -> Phosphate + H+ + L-Inositol  (cytosol)
Subsystem: Inositol phosphate metabolism

1. 4-Hydroxybenzoate carboxy-lyase, EC 4.1.1.61
   H+ + 4-Hydroxybenzoate -> CO2 + Phenol  (cytosol)
2. 4-Nitrophenyl phosphate phosphohydrolase, EC 3.1.3.1, 3.1.3.2, 3.1.3.41
   H2O + 4-Nitrophenyl phosphate -> Phosphate + H+ + PNP  (cytosol)
Subsystem: Aminobenzoate degradation

1. (S)-3-Hydroxy-3-methylglutaryl-CoA acetoacetyl-CoA-lyase, EC 2.3.3.10, 4.1.3.5
   H2O + Acetyl-CoA + Acetoacetyl-CoA -> CoA + H+ + HMG-CoA  (cytosol)
Subsystem: Synthesis and degradation of ketone bodies

1. L-Aspartate-4-semialdehyde hydro-lyase (adding pyruvate and, EC 4.2.1.52
   Pyruvate + L-Aspartate4-semialdehyde -> 2 H2O + H+ + Dihydrodipicolinate  (cytosol)
Subsystem: L-lysine biosynthesis I

1. D-Glucuronolactone:NAD+ oxidoreductase, EC 1.2.1.3
   2 H2O + NAD + Glucurone -> NADH + 3 H+ + D-Glucarate  (cytosol)
Subsystem: Ascorbate and aldarate metabolism

1. 4-Trimethylammoniobutanal:NAD+ 1-oxidoreductase, EC 1.2.1.3, 1.2.1.47
   H2O + NAD + 4-Trimethylammoniobutanal -> NADH + 2 H+ + gamma-butyrobetaine  (cytosol)
2. 5,10-Methylenetetrahydrofolate:glycine hydroxymethyltransferase, EC 2.1.2.1, 4.1.2.-
   Glycine + 4-Trimethylammoniobutanal <-> 3-Hydroxy-N6,N6,N6-trimethyl-L-lysine  (cytosol)
Subsystem: Lysine degradation

1. O3-Acetyl-L-serine acetate-lyase (adding hydrogen sulfide), EC 2.5.1.47
   O-Acetyl-L-serine + Selenide <-> Acetate + H+ + Selenocysteine  (cytosol)
Subsystem: superpathway of seleno-compound metabolism

1. sedoheptulose 7-phosphate isomerase, EC 5.-.-.-
   Sedoheptulose7-phosphate <-> D-Glycero-D-manno-heptose7-phosphate  (cytosol)
2. D-glycero-D-manno-heptose 1,7-bisphosphate phosphatase, EC 3.1.-.-
   H2O + D-Glycero-D-manno-heptose1-7-bisphosphate -> Phosphate + H+ + D-Glycero-D-manno-heptose1-phosphate  (cytosol)
Subsystem: Lipopolysaccharide biosynthesis

1. FMNH2:NAD+ oxidoreductase, EC 1.5.1.29
   NADH + FMN + H+ -> NAD + FMNH2  (cytosol)
2. FMNH2:NADP+ oxidoreductase, EC 1.5.1.29
   NADPH + FMN + H+ -> NADP + FMNH2  (cytosol)
Subsystem: Butirosin and neomycin biosynthesis

1. Aldehyde:NAD+ oxidoreductase, EC 1.2.1.3
   H2O + NAD + Perillaldehyde -> NADH + 2 H+ + Perillic acid  (cytosol)
Subsystem: Limonene and pinene degradation

1. sedoheptulose-7-phosphate:D-glyceraldehyde-3-phosphate, EC 2.2.1.1
   ribose-5-phosphate + Aminofructose 6-phosphate -> Sedoheptulose7-phosphate + Iminoerythrose 4-phosphate  (cytosol)
Subsystem: Biosynthesis of ansamycins

1. aryl-ester hydrolase, EC 3.1.1.2
   Acetate + Quinol -> H2O + 4-Hydroxyphenylacetate  (cytosol)
Subsystem: Bisphenol degradation

1. S-adenosyl-L-methionine:precorrin-1 C-methyltransferase, EC 2.1.1.107
   S-Adenosyl-homocysteine + H+ + Precorrin 2 -> S-Adenosyl-L-methionine + Precorrin 1  (cytosol)
2. S-adenosyl-L-methionine:uroporphyrinogen-III C-methyltransferase, EC 2.1.1.107
   S-Adenosyl-homocysteine + H+ + Precorrin 1 -> S-Adenosyl-L-methionine + UroporphyrinogenIII  (cytosol)
Subsystem: adenosylcobalamin biosynthesis II (aerobic)

1. GDPmannose:dolichyl-phosphate O-beta-D-mannosyltransferase, EC 2.4.1.83
   GDP-mannose + Dolichyl phosphate <-> GDP + Dolichyl phosphate D-mannose  (cytosol)
Subsystem: N-Glycan biosynthesis

1. Penicillin hydrolase, EC 3.5.2.6
   H2O + Penam -> H+ + Penicilloic acid  (cytosol)
Subsystem: Penicillin and cephalosporin biosynthesis

1. rxn07308, EC 2.5.1.46
   NADH + 2 H+ + Dehydrospermidine -> NAD + Spermidine  (cytosol)
Subsystem: hypusine biosynthesis

1. rxn07456, EC 6.3.5.5
   2 ATP + NH3 + H2CO3 -> 2 ADP + Phosphate + H+ + Carbamoylphosphate  (cytosol)
Subsystem: UREA CYCLE

1. rxn07573, EC 1.1.1.-
   NADPH + H+ + 3-Oxostearoyl-CoA -> NADP + 3-Hydroxystearoyl-CoA  (cytosol)
Subsystem: Biosynthesis of unsaturated fatty acids

1. L-alanyl-gamma-glutamate epimerase, EC 5.1.1.-, 5.1.1.20
   L-alanine-D-glutamate <-> L-alanine-L-glutamate  (cytosol)
2. L-alanyl-gamma-L-glutamate peptidase, EC 3.4.13.18
   H2O + L-alanine-L-glutamate <-> L-Glutamate + L-Alanine  (cytosol)
Subsystem: muropeptide degradation

1. ketol-acid reductoisomerase (2-Acetolactate), EC 1.1.1.86
   NADPH + H+ + 2-Aceto-2-hydroxybutanoate -> NADP + 2,3-Dihydroxy-3-methylvalerate  (cytosol)
Subsystem: superpathway of branched chain amino acid biosynthesis

1. D-lactate dehydrogenase, EC 1.1.2.4
   D-Lactate + Ubiquinone-8 -> Pyruvate + Ubiquinol-8  (cytosol)
Subsystem: superpathway of methylglyoxal degradation

1. acetyl-CoA:demethylphosphinothricin N-acetyltransferase, EC 2.3.1.-, 2.3.1.183
   Acetyl-CoA + Demethylphosphinothricin <-> CoA + N-Adpt  (cytosol)
Subsystem: Phosphonate and phosphinate metabolism

1. S-sulfanylglutathione:oxygen oxidoreductase, EC 1.13.11.18
   H2O + O2 + S-Sulfanylglutathione -> GSH + Sulfite  (cytosol)
Subsystem: sulfide oxidation III (persulfide dioxygenase)

1. ATP synthase (four protons for one ATP) (periplasm), EC 3.6.3.14, 7.1.2.2
   ADP [cytosol] + Phosphate [cytosol] + 4 H+ [extracellularC] -> H2O [cytosol] + ATP [cytosol] + 3 H+ [cytosol]
Subsystem: ATP biosynthesis

1. 4-Methyl-2-oxopentanoate:NAD+ oxidoreductase, EC 1.2.1.25
   ADP + Phosphate + Isovaleryl-CoA -> ATP + CoA + Isovaleric acid  (cytosol)
Subsystem: L-leucine degradation I